Glycerolipid metabolism - Actinomyces marmotae
KEGG pathway amam00561
Organism: Actinomyces marmotae (Prokaryotes > Bacteria > Actinomycetota > Actinomyces)
Genes are placed on KEGG's reference pathway by orthology. The organism may not use every step.
Class: Metabolism > Lipid metabolism

Reactions:
- 1-Acyl-sn-glycerol 3-phosphate => Phosphatidate. Phosphatidate + CoA <=> 1-Acyl-sn-glycerol 3-phosphate + Acyl-CoA (R02241, EC 2.3.1.51). Catalysed by 1-acyl-sn-glycerol-3-phosphate acyltransferase: HPC72_04560, HPC72_06010.
- sn-Glycerol 3-phosphate => Glycerol. sn-Glycerol 3-phosphate + H2O <=> Glycerol + Orthophosphate (R00841, EC 3.1.3.21). Catalysed by glycerol-1-phosphatase: HPC72_06130.
- Glycerol => sn-Glycerol 3-phosphate. ATP + Glycerol <=> ADP + sn-Glycerol 3-phosphate (R00847, EC 2.7.1.30). Catalysed by glycerol kinase: glpK (HPC72_08230).
- 1,2-Diacyl-sn-glycerol => Phosphatidate. ATP + 1,2-Diacyl-sn-glycerol <=> ADP + Phosphatidate (R02240, EC 2.7.1.107). Catalysed by diacylglycerol kinase (ATP): HPC72_00275, HPC72_00710.
- 1,2-Diacyl-sn-glycerol => 3-D-Glucosyl-1,2-diacylglycerol. UDP-glucose + 1,2-Diacyl-sn-glycerol <=> UDP + 3-D-Glucosyl-1,2-diacylglycerol (R02689, EC 2.4.1.336). Catalysed by 1,2-diacylglycerol 3-beta-glucosyltransferase: HPC72_04175.
- Digalactosyl-diacylglycerol => 1,2-Diacyl-3-beta-D-galactosyl-sn-glycerol. Digalactosyl-diacylglycerol + H2O <=> 1,2-Diacyl-3-beta-D-galactosyl-sn-glycerol + D-Galactose (R04470, EC 3.2.1.22). Catalysed by alpha-galactosidase: HPC72_06720, HPC72_01845.
- Glycerone => Glycerone phosphate. Phosphoenolpyruvate + Glycerone <=> Pyruvate + Glycerone phosphate (R01012, EC 2.7.1.121). Catalysed by phosphoenolpyruvate---glycerone phosphotransferase subunit DhaK: dhaK (HPC72_08090); phosphoenolpyruvate---glycerone phosphotransferase subunit DhaM: HPC72_08080.
- D-Glycerate => 2-Phospho-D-glycerate. D-Glycerate + ATP <=> 2-Phospho-D-glycerate + ADP (R08572, EC 2.7.1.165). Catalysed by glycerate 2-kinase: HPC72_05980, HPC72_07610.

Compounds on the reference map, across all species:
UDP-glucose; Acyl-CoA; sn-Glycerol 3-phosphate; D-Glucose 1-phosphate; Glycerone phosphate; Glycerol; Fatty acid; Acyl-[acyl-carrier protein]; Glycerone; 3-Phospho-D-glycerate; D-Glycerate; Phosphatidate; Triacylglycerol; D-Glyceraldehyde; 2-Phospho-D-glycerate; 1,2-Diacyl-sn-glycerol; 1-Acyl-sn-glycerol 3-phosphate; 3-Hydroxypropanal; 1-Acylglycerol; Acyl phosphate; Propane-1,3-diol; 1,2-Diacyl-3-beta-D-galactosyl-sn-glycerol; 3-D-Glucosyl-1,2-diacylglycerol; 2-Acyl-3-O-(beta-D-galactosyl)-sn-glycerol; 1,2-Diacyl-3-[3-(alpha-D-N-acetylneuraminyl)-beta-D-galactosyl]-sn-glycerol; 3-beta-D-Galactosyl-sn-glycerol; Digalactosyl-diacylglycerol; Acyl1-monogalactosyl-diacylglycerol; Diglucosyldiacylglycerol; Glycerophosphoglycoglycerolipid; Lipoteichoic acid; 1,2-Diacyl-3-alpha-D-glucosyl-sn-glycerol; alpha-Kojibiosyldiacylglycerol; UDP-6-sulfoquinovose; Sulfoquinovosyldiacylglycerol; Glycerophosphoglycoglycerolipid; Lipoteichoic acid; 1,2-Diacyl-3-O-[beta-D-galactosyl-(1->6)-beta-D-galactosyl]-sn-glycerol

Related pathways:
- Glycolysis / Gluconeogenesis; Glycerophospholipid metabolism
